Alternate Carbon Metabolism in Actinobaculum suis DSM 20639
Subsystem of EMBL GEMs Actinobaculum suis DSM 20639, a genome-scale metabolic model of Actinobaculum suis DSM 20639. It holds 73 reactions and 48 genes.
The model file names no subsystems; reactions are grouped by the subsystem or pathway that their identifiers have in BiGG, VMH, KEGG or MetaCyc, so a group may be only a fragment of its pathway.

reaction | equation | compartment | EC | gene rule | PMID
12PPDt: S-Propane-1,2-diol facilitated transport | (S)-Propane-1,2-diol [extracellular space] ⇌ (S)-Propane-1,2-diol [cytosol] | several | - | - | -
LCARS: Lacaldehyde reductase (S-propane-1,2-diol forming) | H+ + L-Lactaldehyde + NADH ⇌ (S)-Propane-1,2-diol + NAD+ | cytosol | 1.1.1.77 | WP_074660540.1 | -
ALCD19: Alcohol dehydrogenase (glycerol) | D-Glyceraldehyde + H+ + NADH ⇌ Glycerol + NAD+ | cytosol | 1.1.1.72 | - | -
GLYCDx: Glycerol dehydrogenase | Glycerol + NAD+ → Dihydroxyacetone + H+ + NADH | cytosol | 1.1.1.6 | - | -
GLYK: Glycerol kinase | ATP + Glycerol → ADP + Glycerol 3-phosphate + H+ | cytosol | 2.7.1.30 | - | -
G3PT: Glycerol-3-phosphatase | Glycerol 3-phosphate + H2O → Glycerol + Phosphate | cytosol | 3.1.3.21 | WP_049619395.1 | -
AMANAPEr: N-acetylmannosamine 6-phosphate epimerase | N-Acetyl-D-mannosamine 6-phosphate ⇌ N-Acetyl-D-glucosamine 6-phosphate | cytosol | 5.1.3.9 | WP_074662720.1 | -
AGDC: N-acetylglucosamine-6-phosphate deacetylase | N-Acetyl-D-glucosamine 6-phosphate + H2O → Acetate + D-Glucosamine 6-phosphate | cytosol | 3.5.1.25 | WP_074660559.1 | -
G6PDA: Glucosamine-6-phosphate deaminase | D-Glucosamine 6-phosphate + H2O → D-Fructose 6-phosphate + Ammonium | cytosol | 3.5.99.6 | WP_074662717.1 | -
F6PP: D-fructose 6-phosphate phosphatase | D-Fructose 6-phosphate + H2O → D-Fructose + Phosphate | cytosol | - | WP_049619395.1 | -
HEX7: Hexokinase (D-fructose:ATP) | ATP + D-Fructose → ADP + D-Fructose 6-phosphate + H+ | cytosol | 2.7.1.4 | WP_074660848.1 | -
MAN6PI: Mannose-6-phosphate isomerase | D-Mannose 6-phosphate ⇌ D-Fructose 6-phosphate | cytosol | 5.3.1.8 | WP_074661197.1 or WP_074661542.1 | -
XYLI2: Xylose isomerase | D-Glucose ⇌ D-Fructose | cytosol | 5.3.1.5 | WP_074663819.1 | -
ARAI: L-arabinose isomerase | L-Arabinose ⇌ L-Ribulose | cytosol | 5.3.1.4 | WP_049620424.1 | -
RBK_L1: L-ribulokinase (L-ribulose) | ATP + L-Ribulose → ADP + H+ + L-Ribulose 5-phosphate | cytosol | 2.7.1.16 | WP_074663318.1 | -
RBP4E: L-ribulose-phosphate 4-epimerase | L-Ribulose 5-phosphate ⇌ D-Xylulose 5-phosphate | cytosol | 5.1.3.4 | WP_065415469.1 | -
ARGDr: Arginine deiminase | L-Arginine + H2O → L-Citrulline + Ammonium | cytosol | 3.5.3.6 | WP_074661202.1 | -
CYTDH: Cytidine hydrolase | Cytidine + H2O → Cytosine + D-Ribose | cytosol | 3.2.2.8 | WP_049619929.1 or WP_074662159.1 | -
RBK: Ribokinase | ATP + D-Ribose → ADP + H+ + Alpha-D-Ribose 5-phosphate | cytosol | 2.7.1.15 | WP_049619118.1 or WP_083330021.1 | -
PPM: Phosphopentomutase | Alpha-D-Ribose 1-phosphate ⇌ Alpha-D-Ribose 5-phosphate | cytosol | 5.4.2, 5.4.2.2, 5.4.2.7 | WP_074660863.1 | -
R5PP: Ribose 5-phosphate phosphatase | H2O + Alpha-D-Ribose 5-phosphate → Phosphate + D-Ribose | cytosol | - | WP_049619395.1 | -
DRBK: Deoxyribokinase | ATP + Deoxyribose → 2-Deoxy-D-ribose 5-phosphate + ADP + H+ | cytosol | 2.7.1.15 | WP_083330021.1 | -
DRPA: Deoxyribose-phosphate aldolase | 2-Deoxy-D-ribose 5-phosphate → Acetaldehyde + Glyceraldehyde 3-phosphate | cytosol | 4.1.2.4 | WP_074660865.1 | -
TGBPA: Tagatose-bisphosphate aldolase | D-Tagatose 1,6-biphosphate ⇌ Dihydroxyacetone phosphate + Glyceraldehyde 3-phosphate | cytosol | 4.1.2.40 | - | -
RMPA: Rhamnulose-1-phosphate aldolase | L-Rhamnulose 1-phosphate ⇌ Dihydroxyacetone phosphate + L-Lactaldehyde | cytosol | 4.1.2.19 | WP_074663269.1 | -
GALKr: Galactokinase | ATP + D-Galactose ⇌ ADP + Alpha-D-Galactose 1-phosphate + H+ | cytosol | 2.7.1.6 | - | -
UGLT: UDPglucose--hexose-1-phosphate uridylyltransferase | Alpha-D-Galactose 1-phosphate + UDPglucose ⇌ D-Glucose 1-phosphate + UDPgalactose | cytosol | 2.7.7.12 | - | -
MLTP1: Maltodextrin phosphorylase (maltopentaose) | Maltopentaose + Phosphate ⇌ D-Glucose 1-phosphate + Maltotetraose | cytosol | 2.4.1.1 | WP_074661017.1 | -
MLTP2: Maltodextrin phosphorylase (maltohexaose) | Maltohexaose + Phosphate ⇌ D-Glucose 1-phosphate + Maltopentaose | cytosol | 2.4.1.1 | WP_074661017.1 | -
MLTP3: Maltodextrin phosphorylase (maltoheptaose) | Maltoheptaose + Phosphate ⇌ D-Glucose 1-phosphate + Maltohexaose | cytosol | 2.4.1.1 | WP_074661017.1 | -
PGMT: Phosphoglucomutase | D-Glucose 1-phosphate ⇌ D-Glucose 6-phosphate | cytosol | 5.4.2.5 | WP_049618667.1 or WP_065414797.1 or WP_074661561.1 | -
AMALT4: Amylomaltase (maltohexaose) | Maltose + Maltohexaose → D-Glucose + Maltoheptaose | cytosol | 2.4.1.25 | WP_074660762.1 | -
MOTS4: Maltooligosyltrehalose synthase (maltoheptaose) | Maltoheptaose → Maltopentaosyltrehalose | cytosol | - | - | -
MOTH4: Maltooligosyltrehalose trehalohydrolase (maltopentaosyltrehalose) | H2O + Maltopentaosyltrehalose → Maltopentaose + Trehalose | cytosol | - | WP_083330052.1 | -
AMALT3: Amylomaltase (maltopentaose) | Maltose + Maltopentaose → D-Glucose + Maltohexaose | cytosol | 2.4.1.25 | WP_074660762.1 | -
MOTS3: Maltooligosyltrehalose synthase (maltohexaose) | Maltohexaose → Maltotetraosyltrehalose | cytosol | - | - | -
MOTH3: Maltooligosyltrehalose trehalohydrolase (maltotetraosyltrehalose) | H2O + Maltotetraosyltrehalose → Maltotetraose + Trehalose | cytosol | - | WP_083330052.1 | -
AMALT2: Amylomaltase (maltotetraose) | Maltose + Maltotetraose → D-Glucose + Maltopentaose | cytosol | 2.4.1.25 | WP_074660762.1 | -
MOTS2: Maltooligosyltrehalose synthase (maltopentaose) | Maltopentaose → Maltotriosyltrehalose | cytosol | - | - | -
MOTH2: Maltooligosyltrehalose trehalohydrolase (maltotriosyltrehalose) | H2O + Maltotriosyltrehalose → Maltotriose + Trehalose | cytosol | - | WP_083330052.1 | -
AMALT1: Amylomaltase (maltotriose) | Maltose + Maltotriose → D-Glucose + Maltotetraose | cytosol | 2.4.1.25 | WP_074660762.1 | -
MOTS1: Maltooligosyltrehalose synthase (maltotetraose) | Maltotetraose → Maltosyltrehalose | cytosol | - | - | -
MOTH1: Maltooligosyltrehalose trehalohydrolase (maltosyltrehalose) | H2O + Maltosyltrehalose → Maltose + Trehalose | cytosol | - | WP_083330052.1 | -
MTI: Maltose trehalose isomerase | Trehalose ⇌ Maltose | cytosol | 5.4.99.16 | WP_074663095.1 or WP_083330137.1 | -
GLTPD: Galactitol-1-phosphate dehydrogenase | Galactitol 1-phosphate + NAD+ ⇌ H+ + NADH + D-Tagatose 6-phosphate | cytosol | 1.1.1.251, 1.1.1. | - | -
PFK_2: Phosphofructokinase | ATP + D-Tagatose 6-phosphate → ADP + H+ + D-Tagatose 1,6-biphosphate | cytosol | 2.7.1.56 | WP_049619702.1 or WP_074661254.1 | -
GUI1: Glucuronate isomerase (D-glucuronate) | D-Glucuronate ⇌ D-Fructuronate | cytosol | 5.3.1.12 | WP_074663742.1 | -
MANAO: Mannonate oxidoreductase | D-Mannonate + NAD+ ⇌ D-Fructuronate + H+ + NADH | cytosol | 1.1.1.57 | WP_074662114.1 | -
GUI2: Glucuronate isomerase (D-galacturonate) | D-Galacturonate ⇌ D-Tagaturonate | cytosol | 5.3.1.12 | WP_074663742.1 | -
HADPCOADH3: 3-hydroxyadipyl-CoA dehydrogenase (NAD+) | (3S)-3-Hydroxyadipyl-CoA + NAD+ ⇌ H+ + NADH + 3-Oxoadipyl-CoA | cytosol | 1.1.1.35 | - | -
IDOND: L-idonate 5-dehydrogenase | 5-Dehydro-D-gluconate + H+ + NADH ⇌ L-Idonate + NAD+ | cytosol | 1.1.1.366 | WP_074662711.1 | -
IDOND2: L-indonate 5-dehydrogenase (NADP) | 5-Dehydro-D-gluconate + H+ + NADPH → L-Idonate + NADP+ | cytosol | 1.1.1.264 | WP_074662711.1 | -
INOSR: Ketoinositol reductase | Myo-Inositol + NADP+ ⇌ H+ + NADPH + 2-Inosose | cytosol | - | - | -
MNNH: D-mannonate hydrolyase | D-Mannonate → 2-Dehydro-3-deoxy-D-gluconate + H2O | cytosol | 4.2.1.8 | WP_049619091.1 | -
DDGLK: 2-dehydro-3-deoxygluconokinase | 2-Dehydro-3-deoxy-D-gluconate + ATP → 2-Dehydro-3-deoxy-D-gluconate 6-phosphate + ADP + H+ | cytosol | 2.7.1.45 | WP_049619089.1 or WP_083330192.1 | -
OBTFL: 2-Oxobutanoate formate lyase | 2-Oxobutanoate + CoA → Formate + Propanoyl-CoA | cytosol | 2.3.1.54 | WP_074661278.1 or (WP_049618898.1 and WP_074661278.1) | -
MCITS: 2-methylcitrate synthase | H2O + Oxaloacetate + Propanoyl-CoA → 2-Methylcitrate + CoA + H+ | cytosol | 2.3.3.5 | WP_065414849.1 | -
MCITD: 2-methylcitrate dehydratase | 2-Methylcitrate → Cis-2-Methylaconitate + H2O | cytosol | 4.2.1.79 | - | -
MICITDr: 2-methylisocitrate dehydratase | Cis-2-Methylaconitate + H2O ⇌ Methylisocitrate | cytosol | 4.2.1.99 | WP_082160096.1 | -
MCITL2: Methylisocitrate lyase | Methylisocitrate ⇌ Pyruvate + Succinate | cytosol | 4.1.3.30 | - | -
PTA2: Phosphate acetyltransferase | Phosphate + Propanoyl-CoA → CoA + Propanoyl phosphate | cytosol | 2.3.1.8 | WP_074661284.1 | -
PPAKr: Propionate kinase | ADP + Propanoyl phosphate ⇌ ATP + Propionate (n-C3:0) | cytosol | 2.7.2.15 | WP_049618899.1 | -
ACCOAL: Acetate-CoA ligase (ADP-forming) | ATP + CoA + Propionate (n-C3:0) → ADP + Phosphate + Propanoyl-CoA | cytosol | 6.2.1.13 | - | -
PMANM: Phosphomannomutase | D-Mannose 1-phosphate ⇌ D-Mannose 6-phosphate | cytosol | 5.4.2.8 | WP_049618667.1 or WP_074660863.1 | -
MN6PP: Mannose 6-phosphate phosphatase | H2O + D-Mannose 6-phosphate → D-Mannose + Phosphate | cytosol | - | WP_049619395.1 or WP_074663531.1 | -
HEX4: Hexokinase (D-mannose:ATP) | ATP + D-Mannose → ADP + H+ + D-Mannose 6-phosphate | cytosol | 2.7.1.7 | - | -
RMI: L-rhamnose isomerase | L-Rhamnose ⇌ L-Rhamnulose | cytosol | 5.3.1.14 | WP_065415461.1 | -
RMK: Rhamnulokinase | ATP + L-Rhamnulose → ADP + H+ + L-Rhamnulose 1-phosphate | cytosol | 2.7.1.5 | WP_074663266.1 | -
TRE6PH: Trehalose-6-phosphate hydrolase | H2O + Alpha,alpha'-Trehalose 6-phosphate → D-Glucose 6-phosphate + D-Glucose | cytosol | 3.2.1.93 | WP_074663092.1 | -
TRSARr: Tartronate semialdehyde reductase | 2-Hydroxy-3-oxopropanoate + H+ + NADH ⇌ (R)-Glycerate + NAD+ | cytosol | 1.1.1.60 | WP_049618927.1 | -
URIH: Uridine hydrolase | H2O + Uridine → D-Ribose + Uracil | cytosol | 3.2.2.3 | WP_049619929.1 or WP_074662159.1 | -
XYLI1: Xylose isomerase | D-Xylose ⇌ D-Xylulose | cytosol | 5.3.1.5 | WP_074663819.1 | -
XYLK: Xylulokinase | ATP + D-Xylulose → ADP + H+ + D-Xylulose 5-phosphate | cytosol | 2.7.1.17 | WP_074663245.1 | -